Organism: Glycine max
Source: SoyCyc table of 20230103 (computationally predicted pathway/genome database)

Reactions in order:
1. polyvinyl alcohol(n) + 2n oxidized c-type cytochrome => oxidized polyvinyl alcohol(n) + 2n reduced c-type cytochrome + 2n H+ (EC 1.1.2.6)
   enzyme: polyvinyl alcohol dehydrogenase, encoded by Glyma.09G239900, Glyma.18G257100, Glyma.18G256800, Glyma.18G257000, Glyma.18G256600, Glyma.18G256900
2. oxidized polyvinyl alcohol(n) + H2O => oxidized polyvinyl alcohol(n) + acetate
   no enzyme is linked to this step in the database

Genes (6): Glyma.09G239900, Glyma.18G257100, Glyma.18G256800, Glyma.18G257000, Glyma.18G256600, Glyma.18G256900

The pathway described above is: polyvinyl alcohol degradation

Identifier: PWY-6464
Pathway class: Alcohol Degradation
Evidence in the reference record: computational

Summary (from the reference record of this pathway):
Summary from MetaCyc:

Polyvinyl alcohol (PVA) is a water-soluble synthetic polymer that is used in paper and textile mills and in copolymers as a biodegradable segment. PVA is the only xenobiotic carbon-chain polymer that is known to be biodegradable at high molecular weights [PMID 16804170]. The pathway for its degradation has been studied in several organisms, including Brevundimonas vesicularis [PMID 820265], Alcaligenes faecalis, Pseudomonas sp. strain VM15C [PMID 16347841, 10746768] and Sphingopyxis sp. 113P3 [PMID 15817792].

The major route of polyvinyl alcohol(n) degradation involves its importation into the periplasm, where it is oxidized by polyvinyl alcohol dehydrogenase (cytochrome) to oxidized polyvinyl alcohol(n), which is then hydrolyzed by oxidized polyvinylalcohol hydrolase, releasing acetate monomers. A PVA oxidase enzyme has also been reported n earlier works [PMID 16346065, 16346711]. However, it is not clear whether this enzyme actually exists.

PVA dehydrogenase enzymes have been purified from several organisms including Sphingopyxis sp. 113P3, and all appear to be quinohaemoprotein that contain pyrroloquinoline quinone. The enzymes show a somewhat broad substrate specificity with 1, 3-diols, although PVA is the most favorable substrate.

The genes encoding these enzymes have been cloned from several organisms [PMID 16804170, 8782398, 10746768, 15817792]. In addition, the gene encoding the native cytochrome c from Sphingopyxis sp. 113P3 has been cloned and expressed in Escherichia coli. The recombinant cytochrome c was fully reduced by PVA when coupled with a catalytic amount of the recombinant PVA dehydrogenase, suggesting that the cytochrome c is the physiological primary electron acceptor for the enzyme and that PVA dehydrogenation is linked with the respiratory chain in Sphingopyxis sp. 113P3 [PMID 18343342].

In Sphingopyxis sp. 113P3 the genes encoding oxidized polyvinylalcohol hydrolase (G-11879), polyvinyl alcohol dehydrogenase (cytochrome) (G-11878) and cytochrome c (cytC) are located in a single operon on a megaplasmid. The operon is constitutively expressed, although expression is enhanced by PVA [PMID 18214469].
